Styrene degradation in Natrinema sp. (strain J7-2)
Subsystem of Path2Models BMID000000142791, a genome-scale metabolic model of Natrinema sp. (strain J7-2). It holds 2 reactions and 3 genes.
The model assigns no subsystems; reactions are grouped by the KEGG pathway of their KEGG reaction, so a group may be only a fragment of its pathway. Arrows are two-way because the pipeline did not curate directions.

reaction | equation | compartment | EC | gene rule | PMID
R05508 | (S)-lactate + acetyl-CoA(4-) <-> lactoyl-CoA(4-) + acetate | intracellular | 2.8.3.1 | NJ7G_1900 | -
R05509 | acetate + acryloyl-CoA(4-) <-> acrylate + acetyl-CoA(4-) | intracellular | 2.8.3.12 | NJ7G_2307 or NJ7G_2308 | -

Genes: NJ7G_1900, NJ7G_2307, NJ7G_2308